A KEGG organism pathway
Organism: Tessaracoccus palaemonis (Prokaryotes > Bacteria > Actinomycetota > Tessaracoccus)
The steps and any description are KEGG's general ones. This genome's genes are matched to them by orthology.
Only part of this genome's gene assignments is listed here.

Genes:
* cysE (KDB89_03375): serine O-acetyltransferase [K00640; EC 2.3.1.30]
* KDB89_06325: undecaprenyl/decaprenyl-phosphate alpha-N-acetylglucosaminyl 1-phosphate transferase [K02851; EC 2.7.8.33, 2.7.8.35]
* KDB89_02770: hypothetical protein [K03818; EC 2.3.1.-]

The pathway described above: Exopolysaccharide biosynthesis - Tessaracoccus palaemonis
KEGG pathway tej00543
Class: Metabolism > Glycan biosynthesis and metabolism

Extracellular polysaccharides or exopolysaccharides (EPS) are diverse macromolecules synthesized by microorganisms and secreted into the surrounding environment. Major parts of biofilms for bacterial communities are formed by exopolysaccharides, such as colonic acid, alginate, Psl polysaccharide, poly-N-acetyl-glucosamine and vibrio polysaccharide. Other examples of EPSs include amylovoran and stewartan in plant-pathogenic bacteria, as well as industrially used xanthan.
